Organism: Acinetobacter gandensis. Proteins placed by automatic annotation (unreviewed entries).

Member: lipid IVA 3-deoxy-D-manno-octulosonic acid transferase (EC 2.4.99.12). Genes: A9J31_00845 (A0A1A7RHJ3)
  lipid IVA (E. coli) + CMP-3-deoxy-beta-D-manno-octulosonate = alpha-Kdo-(2->6)-lipid IVA (E. coli) + CMP + H(+) [RHEA:28066]

Pathway: LPS core biosynthesis (bacterial outer membrane biogenesis) in Acinetobacter gandensis.
